A KEGG organism pathway
Organism: Streptomyces tubbatahanensis (Prokaryotes > Bacteria > Actinomycetota > Streptomyces)
Genes are placed on KEGG's reference pathway by orthology. The organism may not use every step.

Genes
- rpoB (MMF93_19640): DNA-directed RNA polymerase subunit beta [K03043; EC 2.7.7.6]
- MMF93_19645: DNA-directed RNA polymerase subunit beta' [K03046; EC 2.7.7.6]
- MMF93_19885: DNA-directed RNA polymerase subunit alpha [K03040; EC 2.7.7.6]
- rpoZ (MMF93_05050): DNA-directed RNA polymerase subunit omega [K03060; EC 2.7.7.6]

This pathway is RNA polymerase - Streptomyces tubbatahanensis.
KEGG pathway stub03020
Class: Genetic Information Processing > Transcription
